# Terpenoid backbone biosynthesis - Clavibacter michiganensis subsp. michiganensis
KEGG pathway cmi00900
Organism: Clavibacter michiganensis subsp. michiganensis (Prokaryotes > Bacteria > Actinomycetota > Clavibacter)
Derived from the reference map by orthology, which does not show that the pathway is active here.
Class: Metabolism > Metabolism of terpenoids and polyketides

## C5 isoprenoid biosynthesis, non-mevalonate pathway (module M00096, complete in this genome)
Step 1: D-Glyceraldehyde 3-phosphate + Pyruvate <=> 1-Deoxy-D-xylulose 5-phosphate. Pyruvate + D-Glyceraldehyde 3-phosphate <=> 1-Deoxy-D-xylulose 5-phosphate + CO2 (R05636, EC 2.2.1.7). Catalysed by 1-deoxy-D-xylulose-5-phosphate synthase: dxsA (CMM_1660).
Step 2: 1-Deoxy-D-xylulose 5-phosphate => 2-C-Methyl-D-erythritol 4-phosphate. 2-C-Methyl-D-erythritol 4-phosphate + NADP+ <=> 1-Deoxy-D-xylulose 5-phosphate + NADPH + H+ (R05688, EC 1.1.1.267). Catalysed by 1-deoxy-D-xylulose-5-phosphate reductoisomerase: dxrA (CMM_2160).
Step 3: 2-C-Methyl-D-erythritol 4-phosphate => 4-(Cytidine 5'-diphospho)-2-C-methyl-D-erythritol. 2-C-Methyl-D-erythritol 4-phosphate + CTP <=> 4-(Cytidine 5'-diphospho)-2-C-methyl-D-erythritol + Diphosphate (R05633, EC 2.7.7.60). Catalysed by 2-C-methyl-D-erythritol 4-phosphate cytidylyltransferase / 2-C-methyl-D-erythritol 2,4-cyclodiphosphate synthase: ispDF (CMM_2489).
Step 4: 4-(Cytidine 5'-diphospho)-2-C-methyl-D-erythritol => 2-Phospho-4-(cytidine 5'-diphospho)-2-C-methyl-D-erythritol. 4-(Cytidine 5'-diphospho)-2-C-methyl-D-erythritol + ATP <=> 2-Phospho-4-(cytidine 5'-diphospho)-2-C-methyl-D-erythritol + ADP (R05634, EC 2.7.1.148). Catalysed by 4-diphosphocytidyl-2-C-methyl-D-erythritol kinase: ispE (CMM_2367).
Step 5: 2-Phospho-4-(cytidine 5'-diphospho)-2-C-methyl-D-erythritol => 2-C-Methyl-D-erythritol 2,4-cyclodiphosphate. 2-Phospho-4-(cytidine 5'-diphospho)-2-C-methyl-D-erythritol <=> 2-C-Methyl-D-erythritol 2,4-cyclodiphosphate + CMP (R05637, EC 4.6.1.12). Catalysed by 2-C-methyl-D-erythritol 4-phosphate cytidylyltransferase / 2-C-methyl-D-erythritol 2,4-cyclodiphosphate synthase: ispDF.
Step 6: 2-C-Methyl-D-erythritol 2,4-cyclodiphosphate => 1-Hydroxy-2-methyl-2-butenyl 4-diphosphate. 2-C-Methyl-D-erythritol 2,4-cyclodiphosphate + 2 Reduced ferredoxin <=> 1-Hydroxy-2-methyl-2-butenyl 4-diphosphate + H2O + 2 Oxidized ferredoxin (R08689, EC 1.17.7.1). Catalysed by (E)-4-hydroxy-3-methylbut-2-enyl-diphosphate synthase: CMM_2156. Alternatively: 1-Hydroxy-2-methyl-2-butenyl 4-diphosphate + H2O + Oxidized flavodoxin <=> 2-C-Methyl-D-erythritol 2,4-cyclodiphosphate + Reduced flavodoxin (R10859, EC 1.17.7.3). Catalysed by (E)-4-hydroxy-3-methylbut-2-enyl-diphosphate synthase: CMM_2156.
Step 7: 1-Hydroxy-2-methyl-2-butenyl 4-diphosphate => Isopentenyl diphosphate. 1-Hydroxy-2-methyl-2-butenyl 4-diphosphate + 2 Reduced ferredoxin + 2 H+ <=> Isopentenyl diphosphate + 2 Oxidized ferredoxin + H2O (R05884, EC 1.17.7.4). Catalysed by 4-hydroxy-3-methylbut-2-en-1-yl diphosphate reductase: ispH (CMM_2228).
Step 8: Isopentenyl diphosphate <=> Dimethylallyl diphosphate (R01123, EC 5.3.3.2). Catalysed by isopentenyl-diphosphate Delta-isomerase: idiA (CMM_2889).

## C10-C20 isoprenoid biosynthesis, bacteria (module M00364, complete in this genome)
Step 1: Dimethylallyl diphosphate + Isopentenyl diphosphate => Geranyl diphosphate. Dimethylallyl diphosphate + Isopentenyl diphosphate <=> Diphosphate + Geranyl diphosphate (R01658, EC 2.5.1.1). Catalysed by geranylgeranyl diphosphate synthase, type I: CMM_1870; geranylgeranyl diphosphate synthase, type II: crtE (CMM_2888).
Step 2: Geranyl diphosphate + Isopentenyl diphosphate => trans,trans-Farnesyl diphosphate. Geranyl diphosphate + Isopentenyl diphosphate <=> Diphosphate + trans,trans-Farnesyl diphosphate (R02003, EC 2.5.1.10). Catalysed by geranylgeranyl diphosphate synthase, type I: CMM_1870; geranylgeranyl diphosphate synthase, type II: crtE.
Step 3: trans,trans-Farnesyl diphosphate + Isopentenyl diphosphate => Geranylgeranyl diphosphate. trans,trans-Farnesyl diphosphate + Isopentenyl diphosphate <=> Diphosphate + Geranylgeranyl diphosphate (R02061, EC 2.5.1.29). Catalysed by geranylgeranyl diphosphate synthase, type I: CMM_1870; geranylgeranyl diphosphate synthase, type II: crtE.

## Further reactions
* Geranyl diphosphate + Isopentenyl diphosphate => 2-cis,6-trans-Farnesyl diphosphate. Geranyl diphosphate + Isopentenyl diphosphate <=> 2-cis,6-trans-Farnesyl diphosphate + Diphosphate (R08528, EC 2.5.1.68). Catalysed by short-chain Z-isoprenyl diphosphate synthase: uppS2 (CMM_2236).
* 1-Hydroxy-2-methyl-2-butenyl 4-diphosphate => Dimethylallyl diphosphate. Dimethylallyl diphosphate + 2 Oxidized ferredoxin + H2O <=> 1-Hydroxy-2-methyl-2-butenyl 4-diphosphate + 2 Reduced ferredoxin + 2 H+ (R08210, EC 1.17.7.4). Catalysed by 4-hydroxy-3-methylbut-2-en-1-yl diphosphate reductase: ispH.
* trans,trans-Farnesyl diphosphate => di-trans,poly-cis-Undecaprenyl diphosphate. trans,trans-Farnesyl diphosphate + 8 Isopentenyl diphosphate <=> di-trans,poly-cis-Undecaprenyl diphosphate + 8 Diphosphate (R06447, EC 2.5.1.31). Catalysed by undecaprenyl diphosphate synthase: uppS1 (CMM_1579).

## Modules complete in this genome
* C10-C20 isoprenoid biosynthesis, bacteria (M00364)
* C10-C20 isoprenoid biosynthesis, archaea (M00365)
* C5 isoprenoid biosynthesis, non-mevalonate pathway (M00096)
